# Pomgnt2
Organism: Mus musculus (translated from human by orthology)
Evidence: text mining, prediction, high-throughput screens or automatic expansion of pathway diagrams; not curated as such by hand
Identifier: Q8BW41
Protein name: Protein O-linked-mannose beta-1,4-N-acetylglucosaminyltransferase 2

Text-mined or predicted regulation:
1. Transcription factors without a cited paper, each regulates transcription of Pomgnt2: Cebpa, Ctcf, E2f1, E2f4, Egr1, Esr1, Ets1, Fos, Foxa1, Gata2, Gata3, Hnf4a, Stat1 [PAZAR, DoRothEA confidence D]; Nfe2l1 [ReMap, DoRothEA confidence D]